# LAMP2
Organism: Homo sapiens

Predicted complexes listed under this subunit:
LAMP2, SERHL2 [hu.MAP3]
LAMP2, SFXN5, SERHL2 [hu.MAP3]